UDP-alpha-D-glucuronate biosynthesis in Hoylesella loescheii DSM 19665 = JCM 12249 = ATCC 15930

Class: Nucleotide-sugar biosynthesis. Proteins placed by automatic annotation (unreviewed entries).

Sub-pathway: UDP-alpha-D-glucuronate from UDP-alpha-D-glucose
Step 1 of 1: UDP-glucose 6-dehydrogenase (EC 1.1.1.22). Genes: HMPREF1991_00471 (A0A069QL13)
  UDP-alpha-D-glucose + 2 NAD(+) + H2O = UDP-alpha-D-glucuronate + 2 NADH + 3 H(+) [RHEA:23596]
